A KEGG organism pathway
Organism: Anopheles nili (Eukaryotes > Animals > Insects > Diptera)
Derived from the reference map by orthology, which does not show that the pathway is active here.
Only part of this genome's gene assignments is listed here.

[Reaction sequence 1 (genes listed for only part of it)]
1) alpha-D-Glucose => alpha-D-Glucose 6-phosphate. ATP + alpha-D-Glucose <=> ADP + alpha-D-Glucose 6-phosphate (R01786, EC 2.7.1.1). Catalysed by hexokinase: Hex-A (128720651). Alternatively: alpha-D-Glucose + ADP <=> alpha-D-Glucose 6-phosphate + AMP (R09085, EC 2.7.1.147). Catalysed by ADP-dependent glucokinase: 128726413.
2) alpha-D-Glucose 6-phosphate <=> D-Fructose 6-phosphate (R13199, EC 5.3.1.9). Catalysed by glucose-6-phosphate isomerase: Pgi (128720022).
3) D-Fructose 6-phosphate => D-Fructose 1,6-bisphosphate. ATP + D-Fructose 6-phosphate <=> ADP + D-Fructose 1,6-bisphosphate (R00756, EC 2.7.1.11). Catalysed by 6-phosphofructokinase 1: Pfk (128726553).
4) D-Fructose 1,6-bisphosphate <=> Glycerone phosphate + D-Glyceraldehyde 3-phosphate (R01068, EC 4.1.2.13). Catalysed by fructose-bisphosphate aldolase, class I: Ald1 (128720727).
5) Glycerone phosphate <=> D-Glyceraldehyde 3-phosphate. D-Glyceraldehyde 3-phosphate <=> Glycerone phosphate (R01015, EC 5.3.1.1). Catalysed by triosephosphate isomerase (TIM): Tpi (128721526).
6) D-Glyceraldehyde 3-phosphate <=> 3-Phospho-D-glyceroyl phosphate. D-Glyceraldehyde 3-phosphate + Orthophosphate + NAD+ <=> 3-Phospho-D-glyceroyl phosphate + NADH + H+ (R01061, EC 1.2.1.12). Catalysed by glyceraldehyde 3-phosphate dehydrogenase (phosphorylating): 128722847.
7) 3-Phospho-D-glyceroyl phosphate <=> 3-Phospho-D-glycerate. ATP + 3-Phospho-D-glycerate <=> ADP + 3-Phospho-D-glyceroyl phosphate (R01512, EC 2.7.2.3). Catalysed by phosphoglycerate kinase: Pgk (128725824).
8) 3-Phospho-D-glycerate <=> 2-Phospho-D-glycerate. Reaction R01518.
9) 2-Phospho-D-glycerate <=> Phosphoenolpyruvate. Reaction R00658.
10) Phosphoenolpyruvate => Pyruvate. ATP + Pyruvate <=> ADP + Phosphoenolpyruvate (R00200, EC 2.7.1.40). Catalysed by pyruvate kinase: 128721390.

[Reaction sequence 2 (genes listed for only part of it)]
1) Oxaloacetate => Phosphoenolpyruvate. GTP + Oxaloacetate <=> GDP + Phosphoenolpyruvate + CO2 (R00431, EC 4.1.1.32). Catalysed by phosphoenolpyruvate carboxykinase (GTP): Pepck1 (128730405). Alternatively: ITP + Oxaloacetate <=> IDP + Phosphoenolpyruvate + CO2 (R00726, EC 4.1.1.32). Catalysed by phosphoenolpyruvate carboxykinase (GTP): Pepck1.
2) Phosphoenolpyruvate <=> 2-Phospho-D-glycerate. Reaction R00658.
3) 2-Phospho-D-glycerate <=> 3-Phospho-D-glycerate. Reaction R01518.
4) 3-Phospho-D-glycerate <=> 3-Phospho-D-glyceroyl phosphate. Reaction R01512 (Pgk), as in step 7 of reaction sequence 1.
5) 3-Phospho-D-glyceroyl phosphate <=> D-Glyceraldehyde 3-phosphate. Reaction R01061 (128722847), as in step 6 of reaction sequence 1.
6) D-Glyceraldehyde 3-phosphate <=> Glycerone phosphate. Reaction R01015 (Tpi), as in step 5 of reaction sequence 1.
7) Glycerone phosphate + D-Glyceraldehyde 3-phosphate <=> D-Fructose 1,6-bisphosphate. Reaction R01068 (Ald1), as in step 4 of reaction sequence 1.
8) D-Fructose 1,6-bisphosphate => D-Fructose 6-phosphate. Reaction R00762.

[Further reactions]
* Pyruvate + Thiamin diphosphate => 2-(alpha-Hydroxyethyl)thiamine diphosphate. Pyruvate + Thiamin diphosphate <=> 2-(alpha-Hydroxyethyl)thiamine diphosphate + CO2 (R00014, EC 1.2.4.1). Catalysed by pyruvate dehydrogenase E1 component subunit beta: Pdhb (128722174).
* 2-(alpha-Hydroxyethyl)thiamine diphosphate + Enzyme N6-(lipoyl)lysine <=> [Dihydrolipoyllysine-residue acetyltransferase] S-acetyldihydrolipoyllysine + Thiamin diphosphate (R03270, EC 1.2.4.1). Catalysed by pyruvate dehydrogenase E1 component subunit beta: Pdhb.
* [Dihydrolipoyllysine-residue acetyltransferase] S-acetyldihydrolipoyllysine <=> Acetyl-CoA + Enzyme N6-(dihydrolipoyl)lysine. Acetyl-CoA + Enzyme N6-(dihydrolipoyl)lysine <=> CoA + [Dihydrolipoyllysine-residue acetyltransferase] S-acetyldihydrolipoyllysine (R02569, EC 2.3.1.12). Catalysed by pyruvate dehydrogenase E2 component (dihydrolipoyllysine-residue acetyltransferase): muc (128726335).
* Enzyme N6-(dihydrolipoyl)lysine <=> Enzyme N6-(lipoyl)lysine. Enzyme N6-(dihydrolipoyl)lysine + NAD+ <=> Enzyme N6-(lipoyl)lysine + NADH + H+ (R07618, EC 1.8.1.4). Catalysed by dihydrolipoyl dehydrogenase: 128720241.
* alpha-D-Glucose <=> beta-D-Glucose (R01602, EC 5.1.3.3). Catalysed by aldose 1-epimerase: 128721299.
* beta-D-Glucose => beta-D-Glucose 6-phosphate. ATP + beta-D-Glucose <=> ADP + beta-D-Glucose 6-phosphate (R01600, EC 2.7.1.1). Catalysed by hexokinase: Hex-A.
* beta-D-Glucose <=> beta-D-Glucose 6-phosphate. beta-D-Glucose + ADP <=> beta-D-Glucose 6-phosphate + AMP (R09086, EC 2.7.1.147). Catalysed by ADP-dependent glucokinase: 128726413.
* alpha-D-Glucose 6-phosphate => alpha-D-Glucose. alpha-D-Glucose 6-phosphate + H2O <=> alpha-D-Glucose + Orthophosphate (R01788, EC 3.1.3.9). Catalysed by glucose-6-phosphatase: G6P (128726069).
* alpha-D-Glucose 6-phosphate <=> beta-D-Glucose 6-phosphate (R02739, EC 5.3.1.9). Catalysed by glucose-6-phosphate isomerase: Pgi.
* alpha-D-Glucose 6-phosphate <=> beta-D-Fructose 6-phosphate (R02740, EC 5.3.1.9). Catalysed by glucose-6-phosphate isomerase: Pgi.
* 2,3-Bisphospho-D-glycerate => 2-Phospho-D-glycerate. 2,3-Bisphospho-D-glycerate + H2O <=> 2-Phospho-D-glycerate + Orthophosphate (R09532, EC 3.1.3.80). Catalysed by multiple inositol-polyphosphate phosphatase / 2,3-bisphosphoglycerate 3-phosphatase: Mipp1 (128723581).
* Acetate => Acetyl-CoA. ATP + Acetate + CoA <=> AMP + Diphosphate + Acetyl-CoA (R00235, EC 6.2.1.1). Catalysed by acetyl-CoA synthetase: AcCoAS (128725624).
* Acetaldehyde <=> Acetate. Acetaldehyde + NAD+ + H2O <=> Acetate + NADH + H+ (R00710, EC 1.2.1.3). Catalysed by aldehyde dehydrogenase (NAD+): Aldh (128720977); aldehyde dehydrogenase family 7 member A1: Aldh7A1 (128729241).
* (S)-Lactate <=> Pyruvate. (S)-Lactate + NAD+ <=> Pyruvate + NADH + H+ (R00703, EC 1.1.1.27). Catalysed by L-lactate dehydrogenase: 128727385.
* Ethanol <=> Acetaldehyde. Ethanol + NAD+ <=> Acetaldehyde + NADH + H+ (R00754, EC 1.1.1.1). Catalysed by S-(hydroxymethyl)glutathione dehydrogenase / alcohol dehydrogenase: Fdh (128721446).
* D-Glucose 1-phosphate <=> alpha-D-Glucose 6-phosphate (R00959, EC 5.4.2.2). Catalysed by phosphoglucomutase: Pgm1 (128727538).

This pathway is Glycolysis / Gluconeogenesis - Anopheles nili.
KEGG pathway anil00010
Class: Metabolism > Carbohydrate metabolism

[Modules complete in this genome]
* Gluconeogenesis, oxaloacetate => fructose-6P (M00003)
* Glycolysis (Embden-Meyerhof pathway), glucose => pyruvate (M00001)
